A KEGG organism pathway
Organism: Pendulispora rubella (Prokaryotes > Bacteria > Myxococcota > Pendulispora)
Projected from a reference pathway through KEGG orthologs, so not all of it need apply to this organism.

Reaction sequence 1
Step 1: Triacylglycerol => 1,2-Diacyl-sn-glycerol. Triacylglycerol + H2O <=> 1,2-Diacyl-sn-glycerol + Fatty acid (R02250, EC 3.1.1.3). Catalysed by triacylglycerol lipase: LVJ94_15305.
Step 2: 1,2-Diacyl-sn-glycerol => 1-Acylglycerol. 1,2-Diacyl-sn-glycerol + H2O <=> 1-Acylglycerol + Fatty acid (R02687, EC 3.1.1.3). Catalysed by triacylglycerol lipase: LVJ94_15305.
Step 3: 1-Acylglycerol => Glycerol. 1-Acylglycerol + H2O <=> Glycerol + Fatty acid (R01351, EC 3.1.1.23). Catalysed by acylglycerol lipase: LVJ94_12445, LVJ94_33775.

Further reactions
sn-Glycerol 3-phosphate => 1-Acyl-sn-glycerol 3-phosphate. sn-Glycerol 3-phosphate + Acyl-CoA <=> 1-Acyl-sn-glycerol 3-phosphate + CoA (R00851, EC 2.3.1.15). Catalysed by glycerol-3-phosphate O-acyltransferase: LVJ94_11065.
1-Acyl-sn-glycerol 3-phosphate => Phosphatidate. Phosphatidate + CoA <=> 1-Acyl-sn-glycerol 3-phosphate + Acyl-CoA (R02241, EC 2.3.1.51). Catalysed by 1-acyl-sn-glycerol-3-phosphate acyltransferase: LVJ94_16480, LVJ94_40910, LVJ94_40930, LVJ94_51360, LVJ94_53165.
1,2-Diacyl-sn-glycerol => Triacylglycerol. Triacylglycerol + CoA <=> 1,2-Diacyl-sn-glycerol + Acyl-CoA (R02251, EC 2.3.1.20). Catalysed by wax synthase / diacylglycerol O-acyltransferase: LVJ94_28235.
Glycerol => sn-Glycerol 3-phosphate. ATP + Glycerol <=> ADP + sn-Glycerol 3-phosphate (R00847, EC 2.7.1.30). Catalysed by glycerol kinase: glpK (LVJ94_36865).
1,2-Diacyl-sn-glycerol => 3-D-Glucosyl-1,2-diacylglycerol. UDP-glucose + 1,2-Diacyl-sn-glycerol <=> UDP + 3-D-Glucosyl-1,2-diacylglycerol (R02689, EC 2.4.1.315). Catalysed by processive 1,2-diacylglycerol beta-glucosyltransferase: LVJ94_48105.
3-D-Glucosyl-1,2-diacylglycerol => Diglucosyldiacylglycerol. 3-D-Glucosyl-1,2-diacylglycerol + UDP-glucose <=> Diglucosyldiacylglycerol + UDP (R04377, EC 2.4.1.315). Catalysed by processive 1,2-diacylglycerol beta-glucosyltransferase: LVJ94_48105.
Digalactosyl-diacylglycerol => 1,2-Diacyl-3-beta-D-galactosyl-sn-glycerol. Digalactosyl-diacylglycerol + H2O <=> 1,2-Diacyl-3-beta-D-galactosyl-sn-glycerol + D-Galactose (R04470, EC 3.2.1.22). Catalysed by alpha-galactosidase: LVJ94_00150, LVJ94_29500, LVJ94_32100.
1,2-Diacyl-sn-glycerol => 1,2-Diacyl-3-alpha-D-glucosyl-sn-glycerol. UDP-glucose + 1,2-Diacyl-sn-glycerol <=> UDP + 1,2-Diacyl-3-alpha-D-glucosyl-sn-glycerol (R10850, EC 2.4.1.337). Catalysed by 1,2-diacylglycerol 3-alpha-glucosyltransferase: LVJ94_21880.
Glycerone => Glycerone phosphate. Phosphoenolpyruvate + Glycerone <=> Pyruvate + Glycerone phosphate (R01012, EC 2.7.1.121). Catalysed by phosphoenolpyruvate---glycerone phosphotransferase subunit DhaK: dhaK (LVJ94_51820); phosphoenolpyruvate---glycerone phosphotransferase subunit DhaL: dhaL (LVJ94_51825).
D-Glyceraldehyde <=> D-Glycerate. D-Glyceraldehyde + NAD+ + H2O <=> D-Glycerate + NADH + H+ (R01752, EC 1.2.1.3). Catalysed by aldehyde dehydrogenase (NAD+): LVJ94_15640.
D-Glycerate => 2-Phospho-D-glycerate. D-Glycerate + ATP <=> 2-Phospho-D-glycerate + ADP (R08572, EC 2.7.1.165). Catalysed by glycerate 2-kinase: LVJ94_10000.
Glycerol <=> D-Glyceraldehyde. Glycerol + NADP+ <=> D-Glyceraldehyde + NADPH + H+ (R01041, EC 1.1.1.2). Catalysed by alcohol dehydrogenase (NADP+): LVJ94_12130, LVJ94_45765.

This pathway is Glycerolipid metabolism - Pendulispora rubella.
KEGG pathway prue00561
Class: Metabolism > Lipid metabolism

Modules complete in this genome
Acylglycerol degradation (M00098)
